Clusters of the STRING functional association network
Organism: Bacillus mycoides
Each line gives the genes, then the name.

ARJ22965.1, ARJ22966.1, ARJ22967.1, ARJ22968.1, ARJ22969.1 -> Mixed, incl. Cell outer membrane
ARJ22991.1, ARJ22992.1, ARJ22993.1, ARJ22994.1, ARJ22995.1, ARJ22996.1, ARJ22997.1, ARJ22998.1, ARJ22999.1, ARJ23000.1, ARJ23001.1, ARJ23002.1 -> Mixed, incl. Sigma-70, region 4, and Fur-regulated basic protein A
ARJ22998.1, ARJ22999.1, ARJ23000.1, ARJ23001.1, ARJ23002.1 -> Mixed, incl. Conserved phage C-terminus (Phg_2220_C), and DNA strand elongation
ARJ21873.1, ARJ21874.1, ARJ21875.1, ARJ21876.1, ARJ21877.1, ARJ21878.1, ARJ21879.1, ARJ21880.1, B7492_17905, ARJ22945.1, ARJ24226.1, ARJ25203.1, ARJ24227.1, ARJ24228.1, ARJ24229.1, ARJ24230.1 -> Mostly uncharacterized, incl. Virion assembly, and IrrE N-terminal-like domain
ARJ21873.1, ARJ21874.1, ARJ21875.1, ARJ21876.1, ARJ21877.1, ARJ21878.1, ARJ21879.1, ARJ21880.1 -> Mixed, incl. Helix-turn-helix domain, and Protein of unknown function (DUF3954)
ARJ24226.1, ARJ25203.1, ARJ24227.1, ARJ24228.1, ARJ24229.1, ARJ24230.1 -> Mixed, incl. Virion assembly, and IrrE N-terminal-like domain
B7492_05225, ARJ20666.1, EsxA, ARJ20668.1, ARJ20669.1, ARJ20670.1, ARJ20671.1, ARJ20672.1, ARJ20673.1, ARJ20677.1, ARJ20678.1, ARJ20679.1, ARJ20680.1, ARJ20681.1, B7492_05315, ARJ20683.1, ARJ21153.1, ARJ21154.1, ARJ21155.1, ARJ21156.1, ARJ21157.1, ARJ21158.1, ARJ21159.1, ARJ21160.1, ARJ21161.1, ARJ21433.1, B7492_09310, ARJ21435.1, ARJ21437.1, ARJ21438.1, ARJ21439.1, B7492_11315, ARJ21794.1, ARJ21795.1, ARJ21796.1, ARJ21797.1, ARJ21798.1, B7492_11350, esxA, ARJ21801.1, ARJ21802.1, ARJ21803.1, EssB, EssC, ARJ21806.1, ARJ21807.1, ARJ21808.1, ARJ25110.1, ARJ21809.1, ARJ21810.1, ARJ21811.1, ARJ21812.1, ARJ21813.1, B7492_11435, ARJ21815.1, ARJ23662.1, ARJ23663.1 -> Mostly uncharacterized, incl. Secretion, and Regulation of sporulation
B7492_05225, ARJ20666.1, EsxA, ARJ20668.1, ARJ20669.1, ARJ20670.1, ARJ20671.1, ARJ20672.1, ARJ20673.1, ARJ20677.1, ARJ20678.1, ARJ20679.1, ARJ20680.1, ARJ20681.1, B7492_05315, ARJ20683.1, B7492_11315, ARJ21794.1, ARJ21795.1, ARJ21796.1, ARJ21797.1, ARJ21798.1, B7492_11350, esxA, ARJ21801.1, ARJ21802.1, ARJ21803.1, EssB, EssC, ARJ21806.1, ARJ21807.1, ARJ21808.1, ARJ25110.1, ARJ21809.1, ARJ21810.1, ARJ21811.1, ARJ21812.1, ARJ21813.1, B7492_11435, ARJ21815.1 -> Mostly uncharacterized, incl. Secretion, and Domain of unknown function (DUF5085)
EsxA, ARJ20677.1, ARJ20678.1, ARJ20679.1, ARJ20680.1, ARJ20681.1, B7492_05315, ARJ20683.1, B7492_11315, ARJ21794.1, ARJ21795.1, ARJ21796.1, ARJ21797.1, ARJ21798.1, B7492_11350, esxA, ARJ21801.1, ARJ21802.1, ARJ21803.1, EssB, EssC, ARJ21806.1, ARJ21807.1, ARJ21808.1, ARJ25110.1, ARJ21809.1, ARJ21810.1, ARJ21811.1, ARJ21812.1, ARJ21813.1, B7492_11435, ARJ21815.1 -> Mostly uncharacterized, incl. Secretion, and Domain of unknown function (DUF5085)
EsxA, ARJ20680.1, B7492_05315, B7492_11315, ARJ21794.1, ARJ21795.1, ARJ21796.1, ARJ21797.1, ARJ21798.1, B7492_11350, esxA, ARJ21801.1, ARJ21802.1, ARJ21803.1, EssB, EssC, ARJ21806.1, ARJ21807.1, ARJ21808.1, ARJ25110.1, ARJ21809.1, ARJ21810.1, ARJ21811.1 -> Mixed, incl. Domain of unknown function (DUF5085), and Secretion
B7492_09790, ARJ22873.1, ARJ23973.1, ARJ23974.1, ARJ23975.1 -> Protein of unknown function (DUF1292), and RNA capping
EsxA, ARJ20680.1, B7492_05315, esxA, ARJ21801.1, ARJ21802.1, ARJ21803.1, EssB, EssC, ARJ21806.1, ARJ21807.1, ARJ21808.1, ARJ25110.1, ARJ21809.1, ARJ21810.1, ARJ21811.1 -> Mixed, incl. Domain of unknown function (DUF5085), and Proteins of 100 residues with WXG
ARJ21802.1, ARJ21803.1, ARJ21806.1, ARJ21807.1, ARJ21808.1, ARJ25110.1 -> Mostly uncharacterized, incl. LXG domain of WXG superfamily
ARJ20680.1, B7492_05315, esxA, ARJ21801.1, EssB, EssC -> Mixed, incl. Proteins of 100 residues with WXG, and LXG domain
ARJ21795.1, ARJ21796.1, ARJ21797.1, ARJ21798.1, B7492_11350 -> Mixed, incl. 2-5 RNA ligase superfamily, and Negative regulation of sporulation
ARJ20677.1, ARJ20678.1, ARJ20679.1, ARJ20681.1, ARJ20683.1 -> Uncharacterized
ARJ20668.1, ARJ20669.1, ARJ20670.1, ARJ20671.1, ARJ20672.1 -> Mixed, incl. LXG domain
ARJ21153.1, ARJ21154.1, ARJ21155.1, ARJ21156.1, ARJ21157.1, ARJ21158.1, ARJ21159.1, ARJ21160.1, ARJ21161.1, ARJ21433.1, B7492_09310, ARJ21435.1, ARJ21437.1, ARJ21438.1, ARJ21439.1, ARJ23662.1, ARJ23663.1 -> Mostly uncharacterized, incl. GrpB/Dephospho-CoA kinase, and Conserved phage C-terminus (Phg_2220_C)
ARJ21153.1, ARJ21154.1, ARJ21155.1, ARJ21156.1, ARJ21157.1 -> Mixed, incl. Conserved phage C-terminus (Phg_2220_C), and SpoVT / AbrB like domain
ARJ21433.1, B7492_09310, ARJ21435.1, ARJ21437.1, ARJ21438.1, ARJ21439.1 -> Mixed, incl. VanZ like family , and Antibiotic biosynthesis monooxygenase
ARJ21782.1, ARJ21783.1, ARJ21784.1, ARJ21785.1, ARJ21786.1 -> Mixed, incl. FtsK/SpoIIIE family, and Replication-relaxation
ARJ19816.1, ARJ19819.1, ARJ19820.1, ARJ19821.1, rsmI -> Mixed, incl. Conserved hypothetical protein 95, and Orn/Lys/Arg decarboxylase, C-terminal
B7492_01240, ARJ19992.1, ARJ20433.1, pbuO, B7492_03825, ARJ20436.1, ARJ20497.1, ARJ20498.1, ARJ20499.1, ARJ20500.1, ARJ20501.1, ARJ20502.1, ARJ20503.1, B7492_05445, B7492_10145, ARJ21590.1, ARJ21746.1, ARJ25103.1, ARJ21747.1, ARJ21748.1, ARJ25104.1, ARJ21750.1, ARJ21751.1, ARJ21752.1, ARJ21753.1, ARJ21754.1, ARJ21755.1, ARJ21756.1, ARJ21757.1, ARJ21758.1, ARJ21759.1, ARJ21760.1, B7492_11670, ARJ21857.1, B7492_14675, ARJ22569.1, ARJ22570.1, ARJ25141.1, ARJ22796.1, ARJ25147.1, B7492_18265, ARJ23005.1, ARJ23013.1, ARJ23014.1, ARJ23120.1, ARJ25162.1, ARJ23446.1, ARJ23447.1, ARJ24216.1, B7492_27115, ARJ24624.1, ARJ24625.1, ARJ25222.1, ARJ24626.1, ARJ24627.1, ARJ24796.1 -> Mixed, incl. DNA integration, and DDE transposase sub-family
B7492_01240, ARJ19992.1, ARJ20433.1, pbuO, B7492_03825, ARJ20436.1, ARJ20497.1, ARJ20498.1, ARJ20499.1, ARJ20500.1, ARJ20501.1, ARJ20502.1, ARJ20503.1, B7492_05445, B7492_10145, ARJ21590.1, ARJ21754.1, ARJ21755.1, B7492_11670, ARJ21857.1, B7492_14675, ARJ22569.1, ARJ22570.1, ARJ25141.1, ARJ22796.1, ARJ25147.1, B7492_18265, ARJ23005.1, ARJ23013.1, ARJ23014.1, ARJ23120.1, ARJ25162.1, ARJ23446.1, ARJ23447.1, ARJ24216.1, B7492_27115, ARJ24624.1, ARJ24625.1, ARJ25222.1, ARJ24626.1, ARJ24627.1, ARJ24796.1 -> Mixed, incl. DNA integration, and DDE transposase sub-family
B7492_01240, ARJ19992.1, ARJ20497.1, ARJ20498.1, ARJ20499.1, ARJ20500.1, ARJ20501.1, ARJ20502.1, ARJ20503.1, B7492_05445, B7492_10145, ARJ21590.1, ARJ21754.1, ARJ21755.1, B7492_11670, ARJ21857.1, B7492_14675, ARJ22569.1, ARJ22570.1, ARJ25141.1, ARJ22796.1, ARJ25147.1, B7492_18265, ARJ23005.1, ARJ23013.1, ARJ23014.1, ARJ23120.1, ARJ25162.1, ARJ23446.1, ARJ23447.1, ARJ24216.1 -> DNA integration, and DDE transposase sub-family
B7492_01240, ARJ19992.1, ARJ20497.1, ARJ20498.1, B7492_05445, B7492_10145, ARJ21590.1, ARJ21754.1, ARJ21755.1, B7492_11670, ARJ21857.1, B7492_14675, ARJ22569.1, ARJ22570.1, ARJ25141.1, ARJ22796.1, ARJ25147.1, B7492_18265, ARJ23005.1, ARJ23013.1, ARJ23014.1, ARJ23120.1, ARJ25162.1, ARJ23446.1, ARJ23447.1, ARJ24216.1 -> DNA integration, and DDE transposase sub-family
B7492_01240, ARJ19992.1, ARJ20497.1, ARJ20498.1, B7492_05445, B7492_10145, ARJ21590.1, ARJ21754.1, ARJ21755.1, B7492_11670, ARJ21857.1, B7492_14675, ARJ22570.1, ARJ25141.1, ARJ22796.1, ARJ25147.1, B7492_18265, ARJ23005.1, ARJ23446.1, ARJ23447.1, ARJ24216.1 -> DDE transposase sub-family, and DNA integration
B7492_01240, ARJ19992.1, ARJ20497.1, ARJ20498.1, B7492_10145, ARJ21590.1, ARJ21754.1, ARJ21755.1, ARJ22570.1, ARJ25141.1, ARJ22796.1, ARJ25147.1 -> Mixed, incl. Putative ATPase subunit of terminase (gpP-like), and HTH-like domain
B7492_01240, ARJ19992.1, ARJ20497.1, ARJ20498.1, ARJ21754.1, ARJ21755.1 -> Winged helix-turn helix, and DNA integration
B7492_05445, B7492_11670, ARJ21857.1, B7492_14675, ARJ24216.1 -> DDE transposase sub-family
ARJ20499.1, ARJ20500.1, ARJ20501.1, ARJ20502.1, ARJ20503.1 -> Uncharacterized
ARJ20433.1, pbuO, B7492_03825, ARJ20436.1, B7492_27115, ARJ24624.1, ARJ24625.1, ARJ25222.1, ARJ24626.1, ARJ24627.1, ARJ24796.1 -> Mostly uncharacterized, incl. Domain of unknown function (DUF4083), and Domain of unknown function (DUF4870)
B7492_27115, ARJ24624.1, ARJ24625.1, ARJ25222.1, ARJ24626.1 -> Mixed, incl. Domain of unknown function (DUF4083), and Cro/C1-type helix-turn-helix domain
ARJ25104.1, ARJ21750.1, ARJ21751.1, ARJ21752.1, ARJ21753.1, ARJ21756.1, ARJ21757.1, ARJ21758.1, ARJ21759.1, ARJ21760.1 -> Mixed, incl. Protein of unknown function (DUF3954), and Primosome complex
ARJ25104.1, ARJ21750.1, ARJ21751.1, ARJ21752.1, ARJ21753.1 -> Mixed, incl. Protein of unknown function (DUF3954), and DNA strand elongation
ARJ21756.1, ARJ21757.1, ARJ21758.1, ARJ21759.1, ARJ21760.1 -> Uncharacterized
ARJ20229.1, ARJ21947.1, ARJ21948.1, ARJ21952.1, ARJ25119.1, ARJ21953.1, ARJ21954.1, ARJ22469.1, ARJ22470.1, ARJ22471.1, ARJ22472.1, ARJ23206.1, ARJ23207.1, ARJ23208.1, ARJ23209.1, B7492_23380 -> Mostly uncharacterized, incl. SNARE associated Golgi protein, and Deoxynucleoside kinase
ARJ20229.1, ARJ22469.1, ARJ22470.1, ARJ22471.1, ARJ22472.1 -> SNARE associated Golgi protein, and Protein of unknown function DUF1836
ARJ21952.1, ARJ25119.1, ARJ21953.1, ARJ21954.1, B7492_23380 -> Mixed, incl. RNA-directed DNA polymerase activity, and Nitroreductase
ARJ20537.1, ARJ20674.1, ARJ20675.1, ARJ21104.1, B7492_08125, ARJ21211.1, ARJ21721.1, cls-3, ARJ21723.1, ARJ21724.1, ARJ21886.1, ARJ21887.1, ARJ21888.1, ARJ22014.1, ARJ22016.1, ARJ22180.1, ARJ22181.1, ARJ22232.1, ARJ22251.1, ARJ22409.1, ARJ22410.1, ARJ22551.1, ARJ22715.1, ARJ22764.1, ARJ22767.1, ARJ23133.1, ARJ23134.1, ARJ23135.1, ARJ23136.1, ARJ23137.1, ARJ23138.1, ARJ23140.1, ARJ23141.1, ARJ23221.1, ARJ23222.1, ARJ23289.1, ARJ23290.1, ARJ24291.1, ARJ24317.1, ARJ24464.1, ARJ24523.1, ARJ24524.1 -> Mostly uncharacterized, incl. Amidohydrolase, and Pfam phage integrase family
